MapMan bin: Solute transport > channels > VIC superfamily > voltage-gated potassium cation channel (AKT/SKOR/GORK)
Species: Lotus japonicus
Database: MapMan bin assignment (MapMan store resource 543)
Identifier: 24.3.2.2
Parent bin: Solute transport > channels > VIC superfamily

Genes assigned to this bin (9):
- lotjagi5g1v0118700
- lotjagi6g1v0361000
- lotjagi1g1v0387000
- lotjagi4g1v0266600
- lotjagi6g1v0308700
- lotjagi1g1v0390800
- lotjagi6g1v0361300
- lotjagi1g1v0096100
- lotjagi5g1v0061400
